Histidine metabolism in Trichodesmium erythraeum IMS101
Subsystem of EMBL GEMs Trichodesmium erythraeum IMS101, a genome-scale metabolic model of Trichodesmium erythraeum IMS101. It holds 10 reactions and 10 genes.
The model file names no subsystems; reactions are grouped by the subsystem or pathway that their identifiers have in BiGG, VMH, KEGG or MetaCyc, so a group may be only a fragment of its pathway.

1. Phosphoribosylpyrophosphate synthetase (PRPPS), EC 2.7.6.1
   ATP + Alpha-D-Ribose 5-phosphate <-> AMP + H+ + 5-Phospho-alpha-D-ribose 1-diphosphate  (cytosol)
   Genes: WP_044136328.1

2. ATP phosphoribosyltransferase (ATPPRT), EC 2.4.2.17
   ATP + 5-Phospho-alpha-D-ribose 1-diphosphate -> Diphosphate + 1-(5-Phosphoribosyl)-ATP  (cytosol)
   Genes: WP_011610417.1

3. Phosphoribosyl-ATP pyrophosphatase (PRATPP), EC 3.6.1.31
   H2O + 1-(5-Phosphoribosyl)-ATP -> H+ + Diphosphate + 1-(5-Phosphoribosyl)-AMP  (cytosol)
   Genes: WP_011612285.1

4. Phosphoribosyl-AMP cyclohydrolase (PRAMPC), EC 3.5.4.19
   H2O + 1-(5-Phosphoribosyl)-AMP -> 1-(5-Phosphoribosyl)-5-[(5-phosphoribosylamino)methylideneamino]imidazole-4-carboxamide  (cytosol)
   Genes: WP_011612061.1 or WP_011612285.1

5. 1-(5-phosphoribosyl)-5-[(5-phosphoribosylamino)methylideneamino)imidazole-4-carboxamide isomerase (PRMICI), EC 5.3.1.16
   1-(5-Phosphoribosyl)-5-[(5-phosphoribosylamino)methylideneamino]imidazole-4-carboxamide <-> 5-[(5-phospho-1-deoxyribulos-1-ylamino)methylideneamino]-1-(5-phosphoribosyl)imidazole-4-carboxamide  (cytosol)
   Genes: WP_011613118.1

6. Imidazole-glycerol-3-phosphate synthase (IG3PS), EC 4.1.3.-
   L-Glutamine + 5-[(5-phospho-1-deoxyribulos-1-ylamino)methylideneamino]-1-(5-phosphoribosyl)imidazole-4-carboxamide -> 5-Amino-1-(5-Phospho-D-ribosyl)imidazole-4-carboxamide + D-erythro-1-(Imidazol-4-yl)glycerol 3-phosphate + L-Glutamate + H+  (cytosol)
   Genes: WP_011611401.1 or WP_011611747.1

7. Imidazoleglycerol-phosphate dehydratase (IGPDH), EC 4.2.1.19
   D-erythro-1-(Imidazol-4-yl)glycerol 3-phosphate -> H2O + 3-(Imidazol-4-yl)-2-oxopropyl phosphate  (cytosol)
   Genes: WP_011611646.1

8. Histidinol-phosphate transaminase (HSTPT), EC 2.6.1.9
   L-Glutamate + 3-(Imidazol-4-yl)-2-oxopropyl phosphate -> 2-Oxoglutarate + L-Histidinol phosphate  (cytosol)
   Genes: WP_011613971.1

9. Histidinol-phosphatase (HISTP), EC 3.1.3.15
   H2O + L-Histidinol phosphate -> L-Histidinol + Phosphate  (cytosol)

10. Histidinol dehydrogenase (HISTD), EC 1.1.1.23
   H2O + L-Histidinol + 2 NAD+ -> 3 H+ + L-Histidine + 2 NADH  (cytosol)
   Genes: WP_011612464.1